MapMan bin: Nutrient uptake > nitrogen assimilation > systemic nitrogen signalling > signalling polypeptide (CEP)
Species: Lonicera japonica
Database: MapMan bin assignment (PLAZA 5.0)
Identifier: 25.1.1.1
Parent bin: Nutrient uptake > nitrogen assimilation > systemic nitrogen signalling

Genes assigned to this bin (9):
- Lj7C67T3
- Lj7C64T2
- Lj7C67G2
- Lj7C67G1
- Lj7C67T5
- Lj7C67T0
- Lj7C66T3
- Lj7C64T0
- Lj7C64T6
